Protein homeostasis > ubiquitin-proteasome system > ubiquitin-fold protein conjugation > RUB/NEDD8 conjugation (neddylation)
Triticum aestivum, MapMan bin assignment (PLAZA 5.0)

Identifier: 19.2.2.3
Parent bin: Protein homeostasis > ubiquitin-proteasome system > ubiquitin-fold protein conjugation
Child terms with annotated genes: Protein homeostasis > ubiquitin-proteasome system > ubiquitin-fold protein conjugation > RUB/NEDD8 conjugation (neddylation) > ubiquitin-fold protein (RUB) (14); Protein homeostasis > ubiquitin-proteasome system > ubiquitin-fold protein conjugation > RUB/NEDD8 conjugation (neddylation) > RUB activating E1 heterodimer (9); Protein homeostasis > ubiquitin-proteasome system > ubiquitin-fold protein conjugation > RUB/NEDD8 conjugation (neddylation) > RUB conjugation E2 protein (RCE1) (6); Protein homeostasis > ubiquitin-proteasome system > ubiquitin-fold protein conjugation > RUB/NEDD8 conjugation (neddylation) > RUB ligase E3 activities (8)

Protein homeostasis > ubiquitin-proteasome system > ubiquitin-fold protein conjugation > RUB/NEDD8 conjugation (neddylation) > ubiquitin-fold protein (RUB) (14):
- LOC123103860 (ubiquitin-NEDD8-like protein RUB1)
- LOC123112089 (ubiquitin-NEDD8-like protein RUB1)
- LOC123121619 (ubiquitin-NEDD8-like protein RUB1)
- LOC123130458 (ubiquitin-NEDD8-like protein RUB1)
- LOC123136549 (ubiquitin-NEDD8-like protein RUB1)
- LOC123144056 (ubiquitin-NEDD8-like protein RUB1)
- LOC123149163 (ubiquitin-NEDD8-like protein RUB2)
- LOC123149448 (ubiquitin-NEDD8-like protein RUB2)
- LOC123156450 (ubiquitin-NEDD8-like protein RUB2)
- LOC123164545 (ubiquitin-NEDD8-like protein RUB2)
- LOC123167506 (ubiquitin-NEDD8-like protein RUB2)
- LOC123168627 (ubiquitin-NEDD8-like protein RUB2)
- TraesCS1A03G0540800
- TraesCS1D03G0521300

Protein homeostasis > ubiquitin-proteasome system > ubiquitin-fold protein conjugation > RUB/NEDD8 conjugation (neddylation) > RUB activating E1 heterodimer (9):
LOC123061091 LOC123069678 LOC123078164 LOC123104528 LOC123105660 LOC123112809 LOC123122291 LOC123123480 TraesCS5B03G1190400

Protein homeostasis > ubiquitin-proteasome system > ubiquitin-fold protein conjugation > RUB/NEDD8 conjugation (neddylation) > RUB conjugation E2 protein (RCE1) (6):
- LOC123135421 (NEDD8-conjugating enzyme Ubc12)
- LOC123103499 (NEDD8-conjugating enzyme Ubc12)
- LOC123121261 (NEDD8-conjugating enzyme Ubc12)
- LOC123142996 (NEDD8-conjugating enzyme Ubc12)
- LOC123111708 (NEDD8-conjugating enzyme Ubc12)
- LOC123131630 (NEDD8-conjugating enzyme Ubc12)

Protein homeostasis > ubiquitin-proteasome system > ubiquitin-fold protein conjugation > RUB/NEDD8 conjugation (neddylation) > RUB ligase E3 activities (8):
LOC123119929 TraesCS3B03G0002800 LOC123145238 LOC123172497 LOC123137940 LOC123111003 LOC123102797 LOC123128144
